A KEGG organism pathway
Organism: Phaethon lepturus (White-tailed tropicbird) (Eukaryotes > Animals > Birds > other Neoaves)
Projected from a reference pathway through KEGG orthologs, so not all of it need apply to this organism.

[Genes]
- DDX46 (104614303): probable ATP-dependent RNA helicase DDX46 [K12811; EC 5.6.2.7]
- DHX38 (104626295): pre-mRNA-splicing factor ATP-dependent RNA helicase PRP16 [K12815; EC 5.6.2.6]
- CDC40 (104620422): pre-mRNA-processing factor 17 [K12816]
- PRPF18 (104620420): pre-mRNA-splicing factor 18 [K12817]
- DHX8 (104627670): ATP-dependent RNA helicase DHX8 [K12818; EC 5.6.2.6]
- SLU7 (104618292): pre-mRNA-splicing factor SLU7 [K12819]
- DHX15 (104620963): putative pre-mRNA-splicing factor ATP-dependent RNA helicase DHX15 [K12820; EC 5.6.2.6]
- 104615696: LOW QUALITY PROTEIN: small nuclear ribonucleoprotein-associated protein B'-like [K11086]
- SNRPD1 (104615821): small nuclear ribonucleoprotein Sm D1 isoform X1 [K11087]
- SNRPD2 (104621342): small nuclear ribonucleoprotein Sm D2 [K11096]
- SNRPD3 (104616611): small nuclear ribonucleoprotein Sm D3 [K11088]
- SNRPE (104618311): small nuclear ribonucleoprotein E [K11097]
- SNRPF (104616977): small nuclear ribonucleoprotein F [K11098]
- SNRPG (104624113): small nuclear ribonucleoprotein G [K11099]
- SNRPC (104625753): U1 small nuclear ribonucleoprotein C [K11095]
- PRPF40A (104617299): pre-mRNA-processing factor 40 homolog A [K12821]
- RBM25 (104624251): RNA-binding protein 25 isoform X1 [K12822]
- DDX5 (104616566): probable ATP-dependent RNA helicase DDX5 [K12823; EC 5.6.2.7]
- TCERG1 (104617273): transcription elongation regulator 1 [K12824]
- SNRPA1 (104628298): U2 small nuclear ribonucleoprotein A' [K11092]
- SNRPB2 (104616768): U2 small nuclear ribonucleoprotein B'' [K11094]
- SF3A1 (104626218): splicing factor 3A subunit 1 [K12825]
- SF3A2 (104628696): splicing factor 3A subunit 2 [K12826]
- SF3B1 (104627145): splicing factor 3B subunit 1 [K12828]
- SF3B3 (104618600): splicing factor 3B subunit 3 [K12830]
- SF3B6 (104627117): splicing factor 3B subunit 6 [K12833]
- PHF5A (104615510): PHD finger-like domain-containing protein 5A [K12834]
- DDX42 (104625827): ATP-dependent RNA helicase DDX42 [K12835; EC 5.6.2.7]
- 104620792: splicing factor U2AF 35 kDa subunit isoform X1 [K12836]
- PUF60 (104614443): poly(U)-binding-splicing factor PUF60 [K12838]
- SMNDC1 (104621513): survival of motor neuron-related-splicing factor 30 [K12839]
- RBM17 (104614575): splicing factor 45 isoform X1 [K12840]
- CHERP (104620291): calcium homeostasis endoplasmic reticulum protein [K12841]
- U2SURP (104623960): U2 snRNP-associated SURP motif-containing protein [K12842]
- RP9 (104615147): retinitis pigmentosa 9 protein [K19604]
- LSM3 (104626579): U6 snRNA-associated Sm-like protein LSm3 [K12622]
- LSM4 (104625587): U6 snRNA-associated Sm-like protein LSm4 [K12623]
- LSM5 (104614152): U6 snRNA-associated Sm-like protein LSm5 [K12624]
- LSM6 (104615953): U6 snRNA-associated Sm-like protein LSm6 [K12625]
- LSM7 (104619196): U6 snRNA-associated Sm-like protein LSm7 [K12626]
- LSM8 (104626559): LSM8 homolog, U6 small nuclear RNA associated isoform X1 [K12627]
- PRPF3 (104614217): U4/U6 small nuclear ribonucleoprotein Prp3 [K12843]
- PRPF4 (104622288): U4/U6 small nuclear ribonucleoprotein Prp4 [K12662]
- SNU13 (104613703): NHP2-like protein 1 [K12845]
- SNRNP27 (104615715): U4/U6.U5 small nuclear ribonucleoprotein 27 kDa protein [K12846]
- USP39 (104613822): U4/U6.U5 tri-snRNP-associated protein 2 [K12847]
- ZMAT2 (104623901): zinc finger matrin-type protein 2 [K12848]
- PRPF38A (104621777): pre-mRNA-splicing factor 38A [K12849]
- PRPF38B (104620813): pre-mRNA-splicing factor 38B [K12850]
- EFTUD2 (104628430): 116 kDa U5 small nuclear ribonucleoprotein component [K12852]
- SNRNP200 (104623459): LOW QUALITY PROTEIN: U5 small nuclear ribonucleoprotein 200 kDa helicase [K12854; EC 5.6.2.6]
- PRPF6 (104614105): pre-mRNA-processing factor 6 [K12855]
- PRPF8 (104616929): pre-mRNA-processing-splicing factor 8 [K12856]
- SNRNP40 (104621701): U5 small nuclear ribonucleoprotein 40 kDa protein [K12857]
- TXNL4A (104624589): thioredoxin-like protein 4A [K12859]
- PRPF19 (104617660): pre-mRNA-processing factor 19 [K10599; EC 2.3.2.27]
- CDC5L (104614067): cell division cycle 5-like protein [K12860]
- BCAS2 (104615419): pre-mRNA-splicing factor SPF27 [K12861]
- PLRG1 (104614361): pleiotropic regulator 1 [K12862]
- CWC15 (104616747): spliceosome-associated protein CWC15 homolog [K12863]
- CTNNBL1 (104618006): beta-catenin-like protein 1 [K12864]
- HSPA8 (104628580): heat shock cognate 71 kDa protein isoform X1 [K03283]
- PQBP1 (104628413): polyglutamine-binding protein 1 [K12865]
- SNW1 (104624210): SNW domain-containing protein 1 [K06063]
- SYF2 (104624157): pre-mRNA-splicing factor SYF2 [K12868]
- CRNKL1 (104614237): crooked neck-like protein 1 [K12869]
- 104615633: pre-mRNA-splicing factor ISY1 homolog [K12870]
- PPIL1 (104616334): LOW QUALITY PROTEIN: peptidyl-prolyl cis-trans isomerase-like 1 [K12733; EC 5.2.1.8]
- PPIE (104615202): peptidyl-prolyl cis-trans isomerase E [K09564; EC 5.2.1.8]
- CCDC12 (104617990): coiled-coil domain-containing protein 12 [K12871]
- RBM22 (104622148): pre-mRNA-splicing factor RBM22 [K12872]
- BUD31 (104615748): protein BUD31 homolog [K12873]
- AQR (104619808): intron-binding protein aquarius [K12874]
- EIF4A3 (104614424): eukaryotic initiation factor 4A-III [K13025; EC 5.6.2.7]
- RBM8A (104615225): RNA-binding protein 8A [K12876]
- 104615434: protein mago nashi homolog [K12877]
- THOC1 (104628058): THO complex subunit 1 [K12878]
- THOC2 (104619187): THO complex subunit 2 [K12879]
- THOC3 (104619650): THO complex subunit 3 [K12880]
- NCBP1 (104614042): nuclear cap-binding protein subunit 1 [K12882]
- NCBP2 (104615531): nuclear cap-binding protein subunit 2 [K12883]
- HNRNPA3 (104624296): heterogeneous nuclear ribonucleoprotein A3 [K12741]
- RBMX (104624276): RNA-binding motif protein, X chromosome isoform X1 [K12885]
- 104615386: heterogeneous nuclear ribonucleoprotein K [K12886]
- HNRNPK (104615518): LOW QUALITY PROTEIN: heterogeneous nuclear ribonucleoprotein K [K12886]
- HNRNPM (104616942): heterogeneous nuclear ribonucleoprotein M isoform X1 [K12887]
- HNRNPU (104626334): heterogeneous nuclear ribonucleoprotein U [K12888]
- SRSF3 (104621551): serine/arginine-rich splicing factor 3 [K12892]
- SRSF5 (104614930): serine/arginine-rich splicing factor 5 [K12893]
- 104620493: serine/arginine-rich splicing factor 5-like isoform X1 [K12893]
- SRSF4 (104621422): serine/arginine-rich splicing factor 4 [K12893]
- SRSF12 (104622264): LOW QUALITY PROTEIN: serine/arginine-rich splicing factor 12 [K12893]
- 104617601: serine/arginine-rich splicing factor 7-like [K12896]
- TRA2B (104620034): transformer-2 protein homolog beta [K12897]
- TRA2A (104622222): transformer-2 protein homolog alpha [K12897]
- SRSF10 (104618999): serine/arginine-rich splicing factor 10 [K12900]

The pathway described above: Spliceosome - Phaethon lepturus (White-tailed tropicbird)
KEGG pathway plet03040
Class: Genetic Information Processing > Transcription
